Nitrate reduction (assimilation) in Geodermatophilus obscurus DSM 43160

Class: Nitrogen metabolism. Proteins placed by automatic annotation (unreviewed entries).

Member: assimilatory sulfite reductase (ferredoxin) (EC 1.8.7.1). Genes: Gobs_3053 (D2S8T2)
  hydrogen sulfide + 6 oxidized [2Fe-2S]-[ferredoxin] + 3 H2O = sulfite + 6 reduced [2Fe-2S]-[ferredoxin] + 7 H(+) [RHEA:23132]
